Organism: Lotus japonicus
Source: MapMan bin assignment (PLAZA 5.0)

Genes assigned to this bin (1):
- Lj4g0002319

MapMan bin: Cell cycle organisation > DNA replication > elongation > DNA polymerase alpha complex > primase component POLA3
Identifier: 13.2.3.1.3
Parent bin: Cell cycle organisation > DNA replication > elongation > DNA polymerase alpha complex
